# Pantothenate and CoA biosynthesis - Corallococcus coralloides
KEGG pathway ccx00770
Organism: Corallococcus coralloides (Prokaryotes > Bacteria > Myxococcota > Corallococcus)
Projected from a reference pathway through KEGG orthologs, so not all of it need apply to this organism.
Class: Metabolism > Metabolism of cofactors and vitamins

Pantothenate biosynthesis, valine/L-aspartate => pantothenate (module M00119, complete in this genome)
1. L-Valine <=> 3-Methyl-2-oxobutanoic acid. L-Valine + 2-Oxoglutarate <=> 3-Methyl-2-oxobutanoic acid + L-Glutamate (R01214, EC 2.6.1.42). Catalysed by branched-chain amino acid aminotransferase: ilvE (COCOR_05070).
2. 3-Methyl-2-oxobutanoic acid => 2-Dehydropantoate. 5,10-Methylenetetrahydrofolate + 3-Methyl-2-oxobutanoic acid + H2O <=> Tetrahydrofolate + 2-Dehydropantoate (R01226, EC 2.1.2.11). Catalysed by 3-methyl-2-oxobutanoate hydroxymethyltransferase: panB (COCOR_06036).
3. 2-Dehydropantoate <=> (R)-Pantoate. (R)-Pantoate + NADP+ <=> 2-Dehydropantoate + NADPH + H+ (R02472, EC 1.1.1.169). Catalysed by 2-dehydropantoate 2-reductase: panE (COCOR_03329), panE1 (COCOR_06586).
4. New starting compound: L-Aspartate => beta-Alanine. L-Aspartate <=> beta-Alanine + CO2 (R00489, EC 4.1.1.11). Catalysed by aspartate 1-decarboxylase: panD (COCOR_07411).
5. (R)-Pantoate + beta-Alanine => Pantothenate. ATP + (R)-Pantoate + beta-Alanine <=> AMP + Diphosphate + Pantothenate (R02473, EC 6.3.2.1). Catalysed by pantoate--beta-alanine ligase: panC (COCOR_06035).

Coenzyme A biosynthesis, pantothenate => CoA (module M00120, complete in this genome)
1. Pantothenate => D-4'-Phosphopantothenate. ATP + Pantothenate <=> ADP + D-4'-Phosphopantothenate (R03018, EC 2.7.1.33). Catalysed by type I pantothenate kinase: coaA (COCOR_02772); type III pantothenate kinase: coaX (COCOR_03822).
2. D-4'-Phosphopantothenate => (R)-4'-Phosphopantothenoyl-L-cysteine. CTP + D-4'-Phosphopantothenate + L-Cysteine <=> CMP + Diphosphate + (R)-4'-Phosphopantothenoyl-L-cysteine (R04231, EC 6.3.2.5). Catalysed by phosphopantothenoylcysteine decarboxylase / phosphopantothenate---cysteine ligase: coaBC (COCOR_03508).
3. (R)-4'-Phosphopantothenoyl-L-cysteine => Pantetheine 4'-phosphate. (R)-4'-Phosphopantothenoyl-L-cysteine <=> Pantetheine 4'-phosphate + CO2 (R03269, EC 4.1.1.36). Catalysed by phosphopantothenoylcysteine decarboxylase / phosphopantothenate---cysteine ligase: coaBC.
4. Pantetheine 4'-phosphate <=> Dephospho-CoA. ATP + Pantetheine 4'-phosphate <=> Diphosphate + Dephospho-CoA (R03035, EC 2.7.7.3). Catalysed by pantetheine-phosphate adenylyltransferase: coaD1 (COCOR_02213), coaD (COCOR_03252).
5. Dephospho-CoA => CoA. ATP + Dephospho-CoA <=> ADP + CoA (R00130, EC 2.7.1.24). Catalysed by dephospho-CoA kinase: coaE (COCOR_05035).

Further reactions
* 3-Aminopropanal => beta-Alanine. 3-Aminopropanal + NAD+ + H2O <=> beta-Alanine + NADH + H+ (R00904, EC 1.2.1.3). Catalysed by aldehyde dehydrogenase (NAD+): alkH (COCOR_00535), alkH1 (COCOR_00536), ywdH (COCOR_02167), dhaS (COCOR_06121).
* Pantetheine 4'-phosphate <=> Dephospho-CoA. Dephospho-CoA + H2O <=> Pantetheine 4'-phosphate + AMP (R03036, EC 3.6.1.9). Catalysed by nucleoside triphosphate diphosphatase: mazG (COCOR_02654).
* CoA + Apo-[acyl-carrier protein] => Acyl-carrier protein + Adenosine 3',5'-bisphosphate. CoA + Apo-[acyl-carrier protein] <=> Adenosine 3',5'-bisphosphate + Acyl-carrier protein (R01625, EC 2.7.8.7, 2.7.8.-). Catalysed by holo-[acyl-carrier protein] synthase: acpS (COCOR_03550), COCOR_05095; 4'-phosphopantetheinyl transferase: hetI (COCOR_04632).
* Acyl-carrier protein => Pantetheine 4'-phosphate + Apo-[acyl-carrier protein]. Acyl-carrier protein + H2O <=> Pantetheine 4'-phosphate + Apo-[acyl-carrier protein] (R01623, EC 3.1.4.14). Catalysed by [acyl-carrier-protein] phosphodiesterase: COCOR_06631.
* Pyruvate => (S)-2-Acetolactate. (S)-2-Acetolactate + CO2 <=> 2 Pyruvate (R00226, EC 2.2.1.6). Catalysed by acetolactate synthase I/II/III large subunit: alsS (COCOR_02279), ilvB (COCOR_03787).
* Pantetheine => Pantetheine 4'-phosphate. ATP + Pantetheine <=> ADP + Pantetheine 4'-phosphate (R02971, EC 2.7.1.33). Catalysed by type I pantothenate kinase: coaA; type III pantothenate kinase: coaX.
* N-((R)-Pantothenoyl)-L-cysteine => (R)-4'-Phosphopantothenoyl-L-cysteine. ATP + N-((R)-Pantothenoyl)-L-cysteine <=> ADP + (R)-4'-Phosphopantothenoyl-L-cysteine (R04391, EC 2.7.1.33). Catalysed by type I pantothenate kinase: coaA; type III pantothenate kinase: coaX.

Modules complete in this genome
* Pantothenate biosynthesis, valine/L-aspartate => pantothenate (M00119)
* Coenzyme A biosynthesis, pantothenate => CoA (M00120)
